Pathway: Base excision repair - Octadecabacter sp. SW4
KEGG pathway oct03410
Organism: Octadecabacter sp. SW4 (Prokaryotes > Bacteria > Alphaproteobacteria > Octadecabacter)
Genes are placed on KEGG's reference pathway by orthology. The organism may not use every step.
Class: Genetic Information Processing > Replication and repair

[Genes]
  nth (FTO60_02520): endonuclease III [K10773; EC 3.2.2.-, 4.2.99.18]
  FTO60_15420: A/G-specific adenine glycosylase [K03575; EC 3.2.2.31]
  mutM (FTO60_16515): bifunctional DNA-formamidopyrimidine glycosylase/DNA-(apurinic or apyrimidinic site) lyase [K10563; EC 3.2.2.23, 4.2.99.18]
  FTO60_08115: DNA-3-methyladenine glycosylase 2 family protein [K01247; EC 3.2.2.21]
  FTO60_14500: DNA-3-methyladenine glycosylase I [K01246; EC 3.2.2.20]
  FTO60_14320: uracil-DNA glycosylase [K21929; EC 3.2.2.27]
  xth (FTO60_09005): exodeoxyribonuclease III [K01142; EC 3.1.11.2]
  FTO60_15200: exodeoxyribonuclease III [K01142; EC 3.1.11.2]
  polA (FTO60_02565): DNA polymerase I [K02335; EC 2.7.7.7]
  recJ (FTO60_04355): single-stranded-DNA-specific exonuclease RecJ [K07462; EC 3.1.-.-]
  ligA (FTO60_07330): NAD-dependent DNA ligase LigA [K01972; EC 6.5.1.2]
